Purine nucleoside salvage in Erythrobacter aureus

Class: Purine metabolism. Proteins placed by automatic annotation (unreviewed entries).

Member: purine-nucleoside phosphorylase (EC 2.4.2.1). Genes: mtnP (DVR09_03880, A0A345YCC9)
  a purine D-ribonucleoside + phosphate = a purine nucleobase + alpha-D-ribose 1-phosphate [RHEA:19805]
